IAA biosynthesis I

Organism: Actinidia chinensis
Source: Plant Reactome R-ACH-1119486; GO: obsolete indoleacetic acid biosynthetic process via tryptophan (GO:0009848)

Inferred computationally, by protein orthology, from the curated rice pathway; names of forms and residue numbers follow that pathway's proteins.

Parent pathway: Hormone signaling, transport, and metabolism

Steps, following the curated links (steps without a link are placed after those that make their inputs):

(1) Tryptophan aminotransferase
Equation: 2OG + L-Trp => L-Glu + indole-3-pyruvate
Takes place in: cytosol
Catalysed by: Homologues of Tryptophan aminotransferase (LOC_OS05G07720.1), L-tryptophan:2-oxoglutarate transaminase activity (EC 2.6.1.27)
Where:
  2OG = 2-oxoglutarate(2-)
  L-Trp = L-tryptophan zwitterion
  L-Glu = L-glutamate(1-)
  indole-3-pyruvate = 3-(indol-3-yl)pyruvic acid
  Homologues of Tryptophan aminotransferase (LOC_OS05G07720.1) = any of CEY00_Acc18108, CEY00_Acc06194, CEY00_Acc29764
Next: step 2

(2) Indole-3-pyruvate decarboxylase
Equation: indole-3-pyruvate => CO2 + indole acetaldehyde
Takes place in: cytosol
Catalysed by: Indole-3-pyruvic acid decarboxylase, indolepyruvate decarboxylase activity (EC 4.1.1.74)
Where:
  indole acetaldehyde = indol-3-ylacetaldehyde
  Indole-3-pyruvic acid decarboxylase = any of Homologues of Indole-3-pyruvic acid decarboxylase (LOC_OS07G49250.1), Homologues of tartronate-semialdehyde synthase, Homologues of Indole-3-pyruvic acid decarboxylase (LOC_OS05G39320.1)
  Homologues of Indole-3-pyruvic acid decarboxylase (LOC_OS07G49250.1) = any of CEY00_Acc25802, CEY00_Acc01807, CEY00_Acc16811
  Homologues of tartronate-semialdehyde synthase = any of CEY00_Acc25802, CEY00_Acc01807, CEY00_Acc16811
  Homologues of Indole-3-pyruvic acid decarboxylase (LOC_OS05G39320.1) = any of CEY00_Acc25802, CEY00_Acc01807
Next: step 9

(3) indole-3-pyruvate+O2+NADPH+H+->indole-3-acetate+CO2+NADP++H2O
Equation: indole-3-pyruvate + O2 + NADPH + H+ => IAA + CO2 + NADP+ + H2O
Takes place in: cytosol
Where:
  IAA = indole-3-acetic acid

(4) L-tryptophan+NADPH+O2->indole-3-acetaldoxime+CO2+NADP++H2O
Equation: L-Trp + NADPH + H+ + O2 => indole-3-acetaldoxime + CO2 + NADP+ + H2O
Takes place in: cytosol
Catalysed by: Homologues of Tryptophan monooxygenase (LOC_OS04G08828.1), tryptophan N-monooxygenase activity (EC 1.14.14.156)
Where:
  indole-3-acetaldoxime = indol-3-ylacetaldehyde oxime
  Homologues of Tryptophan monooxygenase (LOC_OS04G08828.1) = any of CEY00_Acc31875, CEY00_Acc31876, CEY00_Acc31877
Next: step 5, step 9

(5) indole-3-acetaldoxime->indole-3-acetonitrile+H2O
Equation: indole-3-acetaldoxime => indole-3-acetonitrile + H2O
Takes place in: cytosol
Catalysed by: Homologues of Indole-3-acetaldoxime dehydratase (LOC_OS01G12750.1), indoleacetaldoxime dehydratase activity (EC 4.8.1.3)
Where:
  Homologues of Indole-3-acetaldoxime dehydratase (LOC_OS01G12750.1) = any of CEY00_Acc18081, CEY00_Acc19149
Next: step 6

(6) indole-3-acetonitrile+H2O->ammonia+indole-3-acetate
Equation: indole-3-acetonitrile + H2O => NH3 + IAA
Takes place in: cytosol
Catalysed by: CEY00_Acc26214, nitrilase activity (EC 3.5.5.1)

(7) Aromatic-L-amino-acid decarboxylase
Equation: L-Trp => CO2 + tryptamine
Takes place in: cytosol
Catalysed by: Tryptophan decarboxylase, aromatic-L-amino-acid decarboxylase activity (EC 4.1.1.28)
Where:
  Tryptophan decarboxylase = any of CEY00_Acc19037, Homologues of Tryptophan decarboxylase (LOC_OS10G26110.1), CEY00_Acc25651
  Homologues of Tryptophan decarboxylase (LOC_OS10G26110.1) = any of CEY00_Acc19039, CEY00_Acc19038
Next: step 8, step 10
Leads on, in another pathway, to: Strictosidine synthase (in Secologanin and strictosidine biosynthesis)

(8) tryptamine+H2O+O2->ammonia+indole acetaldehyde+H2O2
Equation: tryptamine + H2O + O2 => NH3 + indole acetaldehyde + H2O2
Takes place in: cytosol
Catalysed by: Homologues of Amine oxidase, primary methylamine oxidase activity (EC 1.4.3.21)
Where:
  Homologues of Amine oxidase = any of CEY00_Acc27294, CEY00_Acc33355, CEY00_Acc22799
Next: step 9

(9) Indole-3-acetaldehyde oxidase
Equation: indole acetaldehyde + O2 + H2O => IAA + H2O2
Takes place in: cytosol
Catalysed by: CEY00_Acc16452, indole-3-acetaldehyde oxidase activity (EC 1.2.3.7)

(10) tryptamine+O2+NADPH->N-hydroxyl-tryptamine+H2O+NADP+
Equation: tryptamine + O2 + NADPH + H+ => N-hydroxyl-tryptamine + H2O + NADP+
Takes place in: cytosol
Catalysed by: YUCCA like, oxidoreductase activity, acting on paired donors, with incorporation or reduction of molecular oxygen, NAD(P)H as one donor, and incorporation of one atom of oxygen (EC 1.14.13)
Where:
  YUCCA like = any of Homologues of YUCCA like (LOC_OS01G45760.1), Homologues of flavin monooxygenase (LOC_OS01G53200.1)
  Homologues of YUCCA like (LOC_OS01G45760.1) = any of CEY00_Acc12479, CEY00_Acc22516, CEY00_Acc29159, CEY00_Acc11357
  Homologues of flavin monooxygenase (LOC_OS01G53200.1) = any of CEY00_Acc28585, CEY00_Acc23235, CEY00_Acc22541, CEY00_Acc13090

Members (28): CEY00_Acc01807, CEY00_Acc06194, CEY00_Acc11357, CEY00_Acc12479, CEY00_Acc13090, CEY00_Acc16452, CEY00_Acc16811, CEY00_Acc18081, CEY00_Acc18108, CEY00_Acc19037, CEY00_Acc19038, CEY00_Acc19039, CEY00_Acc19149, CEY00_Acc22516, CEY00_Acc22541, CEY00_Acc22799, CEY00_Acc23235, CEY00_Acc25651, CEY00_Acc25802, CEY00_Acc26214, CEY00_Acc27294, CEY00_Acc28585, CEY00_Acc29159, CEY00_Acc29764, CEY00_Acc31875, CEY00_Acc31876, CEY00_Acc31877, CEY00_Acc33355